A KEGG organism pathway
Organism: Superficieibacter sp. HKU1 (Prokaryotes > Bacteria > Enterobacteria > Superficieibacter)
The steps and any description are KEGG's general ones. This genome's genes are matched to them by orthology.

[Reaction sequence 1]
Step 1: D-Glucose 1-phosphate => dTDP-glucose. dTTP + D-Glucose 1-phosphate <=> Diphosphate + dTDP-glucose (R02328, EC 2.7.7.24). Catalysed by glucose-1-phosphate thymidylyltransferase: rfbA (P0H77_13710).
Step 2: dTDP-glucose => dTDP-4-oxo-6-deoxy-D-glucose. dTDP-glucose <=> dTDP-4-oxo-6-deoxy-D-glucose + H2O (R06513, EC 4.2.1.46). Catalysed by dTDP-glucose 4,6-dehydratase: rfbB (P0H77_13720).
Step 3: dTDP-4-oxo-6-deoxy-D-glucose <=> dTDP-4-dehydro-beta-L-rhamnose (R06514, EC 5.1.3.13). Catalysed by dTDP-4-dehydrorhamnose 3,5-epimerase: rfbC (P0H77_13725).
Step 4: dTDP-4-dehydro-beta-L-rhamnose => dTDP-L-rhamnose. dTDP-L-rhamnose + NADP+ <=> dTDP-4-dehydro-beta-L-rhamnose + NADPH + H+ (R02777, EC 1.1.1.133). Catalysed by dTDP-4-dehydrorhamnose reductase: rfbD (P0H77_13715).

[Compounds on the reference map, across all species]
D-Glucose 1-phosphate; dTDP-4-dehydro-beta-L-rhamnose; dTDP-glucose; dTDP-6-deoxy-beta-L-talose; dTDP-L-rhamnose; dTDP-4-amino-4,6-dideoxy-D-glucose; dTDP-D-glucuronate; dTDP-3,4-dioxo-2,6-dideoxy-D-glucose; dTDP-D-fucose; dTDP-4-dimethylamino-4,6-dideoxy-5-C-methyl-D-allose; dTDP-4-oxo-5-C-methyl-L-rhamnose; dTDP-4-amino-4,6-dideoxy-5-C-methyl-D-allose; dTDP-4-oxo-6-deoxy-D-glucose; dTDP-3-oxo-6-deoxy-D-glucose; dTDP-3-oxo-4,6-dideoxy-D-glucose; dTDP-3-amino-3,4,6-trideoxy-D-glucose; dTDP-D-desosamine; dTDP-6-deoxy-D-allose; dTDP-3-methyl-4-oxo-2,6-dideoxy-L-allose; dTDP-L-mycarose; Maltol; dTDP-L-megosamine; dTDP-L-olivose; dTDP-L-oleandrose; dTDP-4-oxo-2,6-dideoxy-D-glucose; dTDP-3-amino-3,6-dideoxy-D-glucose; dTDP-4-oxo-6-deoxy-D-allose; dTDP-4-oxo-2,6-dideoxy-L-mannose; dTDP-4-oxo-2,6-dideoxy-D-allose; dTDP-D-mycaminose; dTDP-3-amino-2,3,6-trideoxy-4-keto-D-glucose; dTDP-5-dimethyl-L-lyxose; dTDP-3-oxo-2,6-dideoxy-D-glucose; dTDP-2,6-dideoxy-D-kanosamine; dTDP-D-angolosamine; dTDP-4-oxo-2,3,6-trideoxy-D-glucose; dTDP-4-amino-2,3,4,6-tetradeoxy-D-glucose; dTDP-D-forosamine; dTDP-3-methyl-4-oxo-2,6-dideoxy-D-glucose; dTDP-3-amino-3,6-dideoxy-alpha-D-galactopyranose; dTDP-3-dimethylamino-3,6-dideoxy-alpha-D-galactopyranose; dTDP-3-dehydro-6-deoxy-alpha-D-galactopyranose; dTDP-3-acetamido-3,6-dideoxy-alpha-D-galactopyranose; dTDP-alpha-D-fucofuranose; dTDP-3-O-methyl-4-oxo-2,6-dideoxy-L-mannose; dTDP-3-N,N-dimethylamino-2,3,6-trideoxy-4-keto-D-glucose; dTDP-3-N,N-dimethylamino-4-oxo-2,3,6-trideoxy-L-allose; dTDP-4-hydroxyamino-4,6-dideoxy-alpha-D-glucose; dTDP-4-deoxy-4-thio-alpha-D-digitoxose; dTDP-3-O-methyl-beta-L-rhamnose; dTDP-4-oxo-alpha-D-xylose; dTDP-4-oxo-2-deoxy-alpha-D-pentos-2-ene; dTDP-4-oxo-2-deoxy-beta-L-xylose; dTDP-4-amino-2,4-dideoxy-beta-L-xylose; dTDP-4-methylamino-2,4-dideoxy-beta-L-xylose; dTDP-4-ethylamino-3-O-methyl-2,4-dideoxy-L-threo-pentopyranose; dTDP-3-methyl-4-oxo-alpha-D-ribopyranose; dTDP-madurosamine

This pathway is Polyketide sugar unit biosynthesis - Superficieibacter sp. HKU1.
KEGG pathway supe00523
Class: Metabolism > Metabolism of terpenoids and polyketides

[Modules complete in this genome]
dTDP-L-Rha biosynthesis, Glc-1P => dTDP-L-Rha (M00793)

[Related pathways]
Novobiocin biosynthesis; Amino sugar and nucleotide sugar metabolism; Streptomycin biosynthesis
